Organism: Glycine max
Source: MapMan bin assignment (MapMan store resource 533)

Beta-1,3-galactosyltransferase (15):
glyma.07g260800, LOC100775674, LOC100776291, LOC100776715, LOC100776912, LOC100793793, LOC100793931, LOC100794838, LOC100803654, LOC100804402, LOC100804717, LOC100806694, LOC100810168, LOC100810421, LOC100810613

Beta-1,6-galactosyltransferase (4):
LOC100816284, LOC100789506, LOC100815746, LOC100815220

Beta-1,6-glucuronosyltransferase (5):
- LOC100778808 (beta-glucuronosyltransferase GlcAT14A)
- LOC100794724 (beta-glucuronosyltransferase GlcAT14A)
- LOC100798321 (beta-glucuronosyltransferase GlcAT14A)
- LOC100813028 (xylosyltransferase 2-like)
- LOC100817382 (beta-glucuronosyltransferase GlcAT14A)

Beta-1,3-arabinofuranosyltransferase (2):
- glyma.18g144000
- glyma.08g282300

MapMan bin: Cell wall organisation > hemicellulose > arabinogalactan > biosynthesis
Identifier: 21.2.5.1
Parent bin: Cell wall organisation > hemicellulose > arabinogalactan
Child terms with annotated genes: Cell wall organisation > hemicellulose > arabinogalactan > biosynthesis > beta-1,3-galactosyltransferase (15); Cell wall organisation > hemicellulose > arabinogalactan > biosynthesis > beta-1,6-galactosyltransferase (4); Cell wall organisation > hemicellulose > arabinogalactan > biosynthesis > beta-1,6-glucuronosyltransferase (5); Cell wall organisation > hemicellulose > arabinogalactan > biosynthesis > beta-1,3-arabinofuranosyltransferase (RAY) (2)
